EMBL GEMs Halomonas cupida DSM 4740: Central Metabolism
Organism: Halomonas cupida DSM 4740
4 reactions and 6 genes.
The model file names no subsystems; reactions are grouped by the subsystem or pathway that their identifiers have in BiGG, VMH, KEGG or MetaCyc, so a group may be only a fragment of its pathway.

- FAD + Glycerol 3-phosphate -> Dihydroxyacetone phosphate + FADH2 in the cytosol. Glycerol-3-phosphate dehydrogenase (FAD) (EC 1.1.99.5), encoded by WP_073435923.1.
- H+ + NADPH + Succinic semialdehyde <-> Gamma-hydroxybutyrate + NADP+ in the cytosol. Gamma-hydroxybutyrate dehydrogenase (NADPH) (EC 1.1.1.-, 1.1.1.), encoded by WP_073434099.1.
- Myo-Inositol + NAD+ -> H+ + NADH + 2-Inosose in the cytosol. Inositol 2-dehydrogenase (EC 1.1.1.18), encoded by WP_073433052.1 or WP_073434466.1.
- Acetoacetate + Succinyl-CoA -> Acetoacetyl-CoA + Succinate in the cytosol. 3-oxoacid CoA-transferase (Succinyl-CoA: acetoacetate) (EC 2.8.3.5), encoded by WP_073433638.1 or WP_073433639.1 or (WP_073433638.1 and WP_073433639.1).